# Solute transport > carrier-mediated transport > APC superfamily > NCS-2 family > purine transporter (AZG)

Organism: Triticum dicoccoides
Source: MapMan bin assignment (PLAZA 5.0)

Genes assigned to this bin (4):
TRIDC1BG010200 LOC119286666 TRIDC4BG011810 LOC119362410

Identifier: 24.2.3.3.1
Parent bin: Solute transport > carrier-mediated transport > APC superfamily > NCS-2 family
